Organism: Pseudomonas guineae. Proteins placed by automatic annotation (unreviewed entries).

Sub-pathway: N-carbamoylputrescine from agmatine
Step 1 of 1: agmatine deiminase (EC 3.5.3.12). Genes: aguA (SAMN05216206_1288, A0A1I3F4C0)
  agmatine + H2O = N-carbamoylputrescine + NH4(+) [RHEA:18037]

Pathway: putrescine biosynthesis via agmatine pathway (amine and polyamine biosynthesis) in Pseudomonas guineae.
